Lipid metabolism > glycerolipid biosynthesis > phosphatidylethanolamine > mitochondrial phosphatidylserine decarboxylation pathway
Selaginella moellendorffii, MapMan bin assignment (PLAZA 5.0)

Identifier: 5.2.4.3
Parent bin: Lipid metabolism > glycerolipid biosynthesis > phosphatidylethanolamine
Child terms with annotated genes: Lipid metabolism > glycerolipid biosynthesis > phosphatidylethanolamine > mitochondrial phosphatidylserine decarboxylation pathway > phosphatidylserine-transfer-dependent route (2); Lipid metabolism > glycerolipid biosynthesis > phosphatidylethanolamine > mitochondrial phosphatidylserine decarboxylation pathway > membrane juxtaposition-dependent route (5); Lipid metabolism > glycerolipid biosynthesis > phosphatidylethanolamine > mitochondrial phosphatidylserine decarboxylation pathway > phosphatidylserine decarboxylase (1)

Lipid metabolism > glycerolipid biosynthesis > phosphatidylethanolamine > mitochondrial phosphatidylserine decarboxylation pathway > phosphatidylserine-transfer-dependent route (2):
SMO361G0717, SMO147G0033

Lipid metabolism > glycerolipid biosynthesis > phosphatidylethanolamine > mitochondrial phosphatidylserine decarboxylation pathway > membrane juxtaposition-dependent route (5):
- SMO147G0386
- SMO170G0007
- SMO174G0199
- SMO197G0017
- SMO356G0601

Lipid metabolism > glycerolipid biosynthesis > phosphatidylethanolamine > mitochondrial phosphatidylserine decarboxylation pathway > phosphatidylserine decarboxylase (1):
- SMO351G0559
